A KEGG organism pathway
Organism: Roseinatronobacter bogoriensis subsp. barguzinensis (Prokaryotes > Bacteria > Alphaproteobacteria > Roseinatronobacter)
Genes are placed on KEGG's reference pathway by orthology. The organism may not use every step.

## Reactions
* epsilon-Caprolactone => 6-Hydroxyhexanoic acid. epsilon-Caprolactone + H2O <=> 6-Hydroxyhexanoic acid (R03751, EC 3.1.1.83). Catalysed by epsilon-lactone hydrolase: BG454_11665.
* 5-Carboxy-2-pentenoyl-CoA => (3S)-3-Hydroxyadipyl-CoA. 5-Carboxy-2-pentenoyl-CoA + H2O <=> (3S)-3-Hydroxyadipyl-CoA (R06942, EC 4.2.1.17). Catalysed by 3-hydroxyacyl-CoA dehydrogenase / enoyl-CoA hydratase / 3-hydroxybutyryl-CoA epimerase: BG454_08610, BG454_14565.
* (3S)-3-Hydroxyadipyl-CoA => 3-Oxoadipyl-CoA. (3S)-3-Hydroxyadipyl-CoA + NAD+ <=> 3-Oxoadipyl-CoA + NADH + H+ (R06941, EC 1.1.1.35). Catalysed by 3-hydroxyacyl-CoA dehydrogenase / enoyl-CoA hydratase / 3-hydroxybutyryl-CoA epimerase: BG454_08610, BG454_14565.
* Cyclohexane => Cyclohexanol. Cyclohexane + Oxygen + NADH + H+ <=> Cyclohexanol + NAD+ + H2O (R06945, EC 1.14.15.3). Catalysed by alkane 1-monooxygenase: BG454_08540, BG454_14335.

This pathway is Caprolactam degradation - Roseinatronobacter bogoriensis subsp. barguzinensis.
KEGG pathway rbg00930
Class: Metabolism > Xenobiotics biodegradation and metabolism
